Organism: Eutrema salsugineum
Source: PlantRegMap
Method: promoter scan with the factor's binding motif, no further support

Genes with the motif in their promoter (223):
Thhalv10000357m.g, Thhalv10000378m.g, Thhalv10000476m.g, Thhalv10000691m.g, Thhalv10000965m.g, Thhalv10001041m.g, Thhalv10001412m.g, Thhalv10001423m.g, Thhalv10001487m.g, Thhalv10001686m.g, Thhalv10002121m.g, Thhalv10002473m.g, Thhalv10002505m.g, Thhalv10002641m.g, Thhalv10003209m.g, Thhalv10003241m.g, Thhalv10003331m.g, Thhalv10003800m.g, Thhalv10004041m.g, Thhalv10004243m.g, Thhalv10004346m.g, Thhalv10004626m.g, Thhalv10004775m.g, Thhalv10004826m.g, Thhalv10004834m.g,
Thhalv10005107m.g, Thhalv10005261m.g, Thhalv10005295m.g, Thhalv10005471m.g, Thhalv10005552m.g, Thhalv10005569m.g, Thhalv10005602m.g, Thhalv10005675m.g, Thhalv10005778m.g, Thhalv10005812m.g, Thhalv10005818m.g, Thhalv10006131m.g, Thhalv10006243m.g, Thhalv10006432m.g, Thhalv10006770m.g, Thhalv10006818m.g, Thhalv10006943m.g, Thhalv10006997m.g, Thhalv10007006m.g, Thhalv10007078m.g, Thhalv10007402m.g, Thhalv10007599m.g, Thhalv10007816m.g, Thhalv10007856m.g, Thhalv10007882m.g,
Thhalv10008214m.g, Thhalv10008337m.g, Thhalv10008535m.g, Thhalv10008790m.g, Thhalv10008799m.g, Thhalv10008973m.g, Thhalv10009125m.g, Thhalv10009156m.g, Thhalv10009256m.g, Thhalv10009314m.g, Thhalv10009359m.g, Thhalv10009521m.g, Thhalv10009592m.g, Thhalv10009703m.g, Thhalv10009866m.g, Thhalv10009976m.g, Thhalv10010217m.g, Thhalv10010271m.g, Thhalv10010449m.g, Thhalv10010554m.g, Thhalv10010623m.g, Thhalv10010789m.g, Thhalv10011062m.g, Thhalv10011094m.g, Thhalv10011141m.g,
Thhalv10011191m.g, Thhalv10011484m.g, Thhalv10011545m.g, Thhalv10011556m.g, Thhalv10011624m.g, Thhalv10011792m.g, Thhalv10011827m.g, Thhalv10011911m.g, Thhalv10012103m.g, Thhalv10012253m.g, Thhalv10012279m.g, Thhalv10012324m.g, Thhalv10012350m.g, Thhalv10012388m.g, Thhalv10012544m.g, Thhalv10012927m.g, Thhalv10013111m.g, Thhalv10013132m.g, Thhalv10013249m.g, Thhalv10013263m.g, Thhalv10013307m.g, Thhalv10013653m.g, Thhalv10013773m.g, Thhalv10013813m.g, Thhalv10014108m.g,
Thhalv10014166m.g, Thhalv10014266m.g, Thhalv10014301m.g, Thhalv10014320m.g, Thhalv10014389m.g, Thhalv10014787m.g, Thhalv10014811m.g, Thhalv10014841m.g, Thhalv10014929m.g, Thhalv10015027m.g, Thhalv10015043m.g, Thhalv10015155m.g, Thhalv10015688m.g, Thhalv10015750m.g, Thhalv10015796m.g, Thhalv10015828m.g, Thhalv10015842m.g, Thhalv10015913m.g, Thhalv10016004m.g, Thhalv10016072m.g, Thhalv10016316m.g, Thhalv10016475m.g, Thhalv10016608m.g, Thhalv10016656m.g, Thhalv10016824m.g,
Thhalv10016867m.g, Thhalv10016901m.g, Thhalv10016917m.g, Thhalv10017016m.g, Thhalv10017258m.g, Thhalv10017265m.g, Thhalv10017368m.g, Thhalv10017703m.g, Thhalv10017844m.g, Thhalv10018104m.g, Thhalv10018118m.g, Thhalv10018148m.g, Thhalv10018244m.g, Thhalv10018540m.g, Thhalv10018667m.g, Thhalv10018745m.g, Thhalv10018747m.g, Thhalv10018768m.g, Thhalv10019139m.g, Thhalv10019282m.g, Thhalv10019295m.g, Thhalv10019324m.g, Thhalv10019963m.g, Thhalv10020015m.g, Thhalv10020089m.g,
Thhalv10020217m.g, Thhalv10020262m.g, Thhalv10020343m.g, Thhalv10020441m.g, Thhalv10020444m.g, Thhalv10020625m.g, Thhalv10020775m.g, Thhalv10020922m.g, Thhalv10020959m.g, Thhalv10021006m.g, Thhalv10021009m.g, Thhalv10021396m.g, Thhalv10021509m.g, Thhalv10021981m.g, Thhalv10021982m.g, Thhalv10021990m.g, Thhalv10022050m.g, Thhalv10022301m.g, Thhalv10022383m.g, Thhalv10022530m.g, Thhalv10022700m.g, Thhalv10023366m.g, Thhalv10023384m.g, Thhalv10023722m.g, Thhalv10024166m.g,
Thhalv10024460m.g, Thhalv10024486m.g, Thhalv10024562m.g, Thhalv10024713m.g, Thhalv10024784m.g, Thhalv10024901m.g, Thhalv10024969m.g, Thhalv10025018m.g, Thhalv10025183m.g, Thhalv10025320m.g, Thhalv10025402m.g, Thhalv10025485m.g, Thhalv10025762m.g, Thhalv10025806m.g, Thhalv10025818m.g, Thhalv10025928m.g, Thhalv10025948m.g, Thhalv10025998m.g, Thhalv10026112m.g, Thhalv10026117m.g, Thhalv10026771m.g, Thhalv10026774m.g, Thhalv10026946m.g, Thhalv10027023m.g, Thhalv10027194m.g,
Thhalv10027215m.g, Thhalv10027311m.g, Thhalv10027373m.g, Thhalv10027453m.g, Thhalv10027527m.g, Thhalv10027906m.g, Thhalv10028039m.g, Thhalv10028053m.g, Thhalv10028156m.g, Thhalv10028189m.g, Thhalv10028318m.g, Thhalv10028422m.g, Thhalv10028534m.g, Thhalv10028562m.g, Thhalv10028631m.g, Thhalv10028794m.g, Thhalv10028862m.g, Thhalv10028905m.g, Thhalv10029020m.g, Thhalv10029436m.g, Thhalv10029456m.g, Thhalv10029471m.g, Thhalv10029526m.g

Regulon: Thhalv10022222m.g targets
